AGORA2 Paenibacillus alvei DSM 29: Respiration
Organism: Paenibacillus alvei DSM 29
16 reactions and 52 genes.
Reactions are grouped by the subsystem they have in other AGORA2 strains.

- ADP [cytoplasm] + 4 H+ [extracellular] + phosphate [cytoplasm] => ATP [cytoplasm] + H2O [cytoplasm] + 3 H+ [cytoplasm]. ATP synthase (four protons for one ATP) (EC 3.6.3.14), encoded by 1206781.3.peg.1604 and 1206781.3.peg.1605 and 1206781.3.peg.1606 and 1206781.3.peg.1607 and 1206781.3.peg.1608 and 1206781.3.peg.1609 and 1206781.3.peg.1610 and 1206781.3.peg.1611. MetaNetX MNXR81785.
- 2 H+ [cytoplasm] + 0.5 O2 [cytoplasm] + Ubiquinol-8 [cytoplasm] => H2O [cytoplasm] + 2 H+ [extracellular] + Ubiquinone-8 [cytoplasm]. cytochrome oxidase bd (ubiquinol-8: 2 protons) (EC 1.10.3.14), encoded by 1206781.3.1763_19.peg or 1206781.3.1764_17.peg or 1206781.3.3662_17.peg or 1206781.3.3663_19.peg or 1206781.3.6048_17.peg or 1206781.3.6049_19.peg. MetaNetX MNXR55178.
- 4 H+ [cytoplasm] + Menaquinol 7 [cytoplasm] + 0.5 O2 [cytoplasm] => H2O [cytoplasm] + 4 H+ [extracellular] + Menaquinone 7 [cytoplasm]. menaquinol oxidase (7:2 protons) (EC 1.10.3.12), encoded by g.25496.CDS.1808 and g.25496.CDS.1212 and g.25496.CDS.1370 and g.25496.CDS.1044. MetaNetX MNXR94323.
- 2 Ferricytochrome c [cytoplasm] + H+ [cytoplasm] + Menaquinol 7 [cytoplasm] <=> 2 Ferrocytochrome C [cytoplasm] + 3 H+ [extracellular] + Menaquinone 7 [cytoplasm]. Cytochrome-c reductase (menaquinol 7: 3 protons) (EC 1.10.2.2), encoded by g.25496.CDS.2478 and g.25496.CDS.2245 and g.25496.CDS.2067. MetaNetX MNXR94321.
- 2 Ferrocytochrome C + 2 H+ + 0.5 O2 => 2 Ferricytochrome c + H2O in the cytoplasm. cytochrome-c oxidase (2 protons) (EC 1.9.3.1), encoded by g.25496.CDS.948 or g.25496.CDS.808 or g.25496.CDS.34 or g.25496.CDS.692. MetaNetX MNXR68605.
- 2 Ferrocytochrome C [cytoplasm] + 6 H+ [cytoplasm] + 0.5 O2 [cytoplasm] => 2 Ferricytochrome c [cytoplasm] + H2O [cytoplasm] + 4 H+ [extracellular]. cytochrome-c oxidase (H+/e- = 2) (EC 1.9.3.1), encoded by g.25496.CDS.34 and g.25496.CDS.948 and g.25496.CDS.808 and g.25496.CDS.692. MetaNetX MNXR80471.
- 2 Fe2+ + H+ + NAD+ <=> 2 Fe3+ + NADH in the cytoplasm. Fe2 NAD oxidoreductase, encoded by g.25496.CDS.5210. MetaNetX MNXR7459.
- H+ + NADH + Riboflavin => NAD+ + Reduced riboflavin in the cytoplasm. flavin reductase (NAD) (EC 1.5.1.36, 1.5.1.41), encoded by g.25496.CDS.2636. MetaNetX MNXR82867.
- Reduced ferredoxin => Oxidized ferredoxin + Hydrogen in the cytoplasm. hydrogen:ferredoxin oxidoreductase (EC 1.12.7.2), no gene assigned.
- Hydrogen [cytoplasm] + 2 H+ [cytoplasm] + Ubiquinone-8 [cytoplasm] => 2 H+ [extracellular] + Ubiquinol-8 [cytoplasm]. hydrogenase (ubiquinone-8: 2 protons) (EC 1.12.99.6), encoded by unknown genes and (g.25496.CDS.3994 or g.25496.CDS.6087 or g.25496.CDS.1956) and unknown genes. MetaNetX MNXR69266.
- H+ + NADH + Ubiquinone-8 => NAD+ + Ubiquinol-8 in the cytoplasm. NADH dehydrogenase (ubiquinone-8 ) (EC 1.6.5.3), encoded by g.25496.CDS.1759 or g.25496.CDS.5590 or g.25496.CDS.5227 or g.25496.CDS.5825 or g.25496.CDS.1287. MetaNetX MNXR83430.
- 4.5 H+ [cytoplasm] + NADH [cytoplasm] + Ubiquinone-8 [cytoplasm] => 3.5 H+ [extracellular] + NAD+ [cytoplasm] + Ubiquinol-8 [cytoplasm]. NADH dehydrogenase (ubiquinone-8 & 3.5 protons) (EC 1.6.5.3), encoded by g.25496.CDS.1146 and g.25496.CDS.1055 and (g.25496.CDS.1772 or g.25496.CDS.1951) and g.25496.CDS.1348 and (g.25496.CDS.1590 or g.25496.CDS.1647) and g.25496.CDS.1165 and unknown genes and g.25496.CDS.1515 and g.25496.CDS.1608 and g.25496.CDS.1051 and g.25496.CDS.1999 and g.25496.CDS.1725 and unknown gene. MetaNetX MNXR83431.
- 2-Demethylmenaquinone 8 + H+ + NADH => 2-Demethylmenaquinol 8 + NAD+ in the cytoplasm. NADH dehydrogenase (demethylmenaquinone-8 & 0 protons) (EC 1.6.5.3), encoded by g.25496.CDS.5590 or g.25496.CDS.1759 or g.25496.CDS.5825 or g.25496.CDS.5227 or g.25496.CDS.1287. MetaNetX MNXR26765.
- 4 H+ [cytoplasm] + Menaquinol 8 [cytoplasm] + 0.5 O2 [cytoplasm] => H2O [cytoplasm] + 4 H+ [extracellular] + Menaquinone 8 [cytoplasm]. Cytochrome oxidase, proton pump (Menaquinol) (EC 1.10.3.12), encoded by 1206781.3.660_8.peg or 1206781.3.661_7.peg or 1206781.3.662_6.peg or 1206781.3.663_5.peg.
- H+ + Menaquinone 8 + NADH => Menaquinol 8 + NAD+ in the cytoplasm. NADH dehydrogenase (menaquinone-8 & 0 protons) (EC 1.6.5.3), encoded by g.25496.CDS.1759 or g.25496.CDS.5590 or g.25496.CDS.5227 or g.25496.CDS.5825 or g.25496.CDS.1287. MetaNetX MNXR83428.
- 2 H+ [cytoplasm] + Menaquinol 8 [cytoplasm] + 0.5 O2 [cytoplasm] => H2O [cytoplasm] + 2 H+ [extracellular] + Menaquinone 8 [cytoplasm]. cytochrome oxidase bd (menaquinol-8: 2 protons) (EC 1.10.3.12), encoded by 1206781.3.1763_19.peg or 1206781.3.1764_17.peg or 1206781.3.3662_17.peg or 1206781.3.3663_19.peg or 1206781.3.6048_17.peg or 1206781.3.6049_19.peg. MetaNetX MNXR68616.

Genes: 1206781.3.peg.1604, 1206781.3.peg.1605, 1206781.3.peg.1606, 1206781.3.peg.1607, 1206781.3.peg.1608, 1206781.3.peg.1609, 1206781.3.peg.1610, 1206781.3.peg.1611, g.25496.CDS.948, g.25496.CDS.808, g.25496.CDS.34, g.25496.CDS.692, g.25496.CDS.2478, g.25496.CDS.2245, g.25496.CDS.2067, 1206781.3.660_8.peg, 1206781.3.661_7.peg, 1206781.3.662_6.peg, 1206781.3.663_5.peg, 1206781.3.1763_19.peg, 1206781.3.1764_17.peg, 1206781.3.3662_17.peg, 1206781.3.3663_19.peg, 1206781.3.6048_17.peg, 1206781.3.6049_19.peg, g.25496.CDS.1808, g.25496.CDS.1212, g.25496.CDS.1370, g.25496.CDS.1044, g.25496.CDS.5210, g.25496.CDS.2636, g.25496.CDS.3994, g.25496.CDS.6087, g.25496.CDS.1956, g.25496.CDS.1759, g.25496.CDS.5590, g.25496.CDS.5227, g.25496.CDS.5825, g.25496.CDS.1287, g.25496.CDS.1146, g.25496.CDS.1055, g.25496.CDS.1772, g.25496.CDS.1951, g.25496.CDS.1348, g.25496.CDS.1590, g.25496.CDS.1647, g.25496.CDS.1165, g.25496.CDS.1515, g.25496.CDS.1608, g.25496.CDS.1051, g.25496.CDS.1999, g.25496.CDS.1725